KBase model GCF_000513475.1: Histidine metabolism
Organism: Candidatus Babela massiliensis
4 reactions.
The model file names no subsystems; reactions are grouped by the subsystem or pathway that their identifiers have in BiGG, VMH, KEGG or MetaCyc, so a group may be only a fragment of its pathway.

1. 4,5-Dihydro-4-oxo-5-imidazolepropanoate hydro-lyase, EC 4.2.1.49
   H+ + 4-Imidazolone-5-propanoate => H2O + Urocanate  (cytosol)
   KEGG R02914

2. L-histidine ammonia-lyase (urocanate-forming), EC 4.3.1.3
   NH3 + Urocanate => L-Histidine  (cytosol)
   KEGG R01168

3. N-carbamyl-L-glutamate amidohydrolase, EC 3.5.1.87
   CO2 + NH3 + L-Glutamate => H2O + 2 H+ + N-Carbamyl-L-glutamate  (cytosol)
   KEGG R00254

4. rxn03329
   H+ + N-Carbamyl-L-glutamate => H2O + Hydantoin-propionate  (cytosol)
   KEGG R04875